Organism: Lonicera japonica
Source: MapMan bin assignment (PLAZA 5.0)

Genes assigned to this bin (1):
- Lj7A127G13

MapMan bin: Protein translocation > mitochondrion > outer mitochondrion membrane SAM insertion system > component Metaxin
Identifier: 23.2.2.2
Parent bin: Protein translocation > mitochondrion > outer mitochondrion membrane SAM insertion system
